Organism: Carpinus fangiana
Source: MapMan bin assignment (PLAZA 5.0)

Genes assigned to this bin (4):
Cfa001700, Cfa005770, Cfa025210, Cfa016691

MapMan bin: RNA biosynthesis > DNA-dependent RNA polymerase (Pol) complexes > Pol I-V shared regulatory components > subunit 5
Identifier: 15.1.6.3
Parent bin: RNA biosynthesis > DNA-dependent RNA polymerase (Pol) complexes > Pol I-V shared regulatory components
